MapMan bin: RNA biosynthesis > RNA polymerase II-dependent transcription > RNA polymerase-II phosphorylation/dephosphorylation > group-I phosphatase
Species: Oryza brachyantha
Database: MapMan bin assignment (PLAZA 5.0)
Identifier: 15.3.2.2
Parent bin: RNA biosynthesis > RNA polymerase II-dependent transcription > RNA polymerase-II phosphorylation/dephosphorylation

Genes assigned to this bin (2):
- LOC102705133 (RNA polymerase II C-terminal domain phosphatase-like 1)
- OB01G46550
